Organism: Pangasianodon hypophthalmus. Proteins placed by automatic annotation (unreviewed entries).

Sub-pathway: (N(omega)-L-arginino)succinate from L-aspartate and L-citrulline
Step 1 of 1: argininosuccinate synthase (EC 6.3.4.5). Genes: PHYPO_G00157880 (A0A5N5JSY1)
  L-citrulline + L-aspartate + ATP = 2-(N(omega)-L-arginino)succinate + AMP + diphosphate + H(+) [RHEA:10932]

Sub-pathway: L-ornithine and urea from L-arginine
Step 1 of 1: arginase (EC 3.5.3.1). Genes: PHYPO_G00031290 (A0A5N5MM08), PHYPO_G00184090 (A0A5N5PR02)
  L-arginine + H2O = urea + L-ornithine [RHEA:20569]

Not placed at a step:
Other members. Genes: PHYPO_G00203050 (A0A5N5PBB2)

Pathway: urea cycle (nitrogen metabolism) in Pangasianodon hypophthalmus.
